L-proline degradation into L-glutamate in Oryzias melastigma

Class: Amino-acid degradation. Proteins placed by automatic annotation (unreviewed entries).

Sub-pathway: L-glutamate from L-proline
Step 2 of 2: L-glutamate gamma-semialdehyde dehydrogenase (EC 1.2.1.88). Genes: ENSOMEG00000001286.1 (A0A3B3CVW8)
  L-glutamate 5-semialdehyde + NAD(+) + H2O = L-glutamate + NADH + 2 H(+) [RHEA:30235]
